Organism: Salicibibacter kimchii NKC1-1, genome GCF_003336365.1 (Bacilli); 33 of 33 orthologous groups of one pathway present.

- RplA, Ribosomal protein L1 (COG0081): DT065_RS11870 (WP_114373607.1, 232 aa)
- RplB, Ribosomal protein L2 (COG0090): DT065_RS11940 (WP_114373643.1, 280 aa)
- RplC, Ribosomal protein L3 (COG0087): DT065_RS11925 (WP_114373635.1, 207 aa)
- RplD, Ribosomal protein L4 (COG0088): DT065_RS11930 (WP_114373638.1, 207 aa)
- RplE, Ribosomal protein L5 (COG0094): DT065_RS11985 (WP_114376279.1, 180 aa)
- RplF, Ribosomal protein L6P/L9E (COG0097): DT065_RS12000 (WP_114376281.1, 178 aa)
- RplI, Ribosomal protein L9 (COG0359): DT065_RS10890 (WP_114373295.1, 148 aa)
- RplJ, Ribosomal protein L10 (COG0244): DT065_RS11875 (WP_114373610.1, 168 aa)
- RplK, Ribosomal protein L11 (COG0080): DT065_RS11865 (WP_114373604.1, 141 aa)
- RplL, Ribosomal protein L7/L12 (COG0222): DT065_RS11880 (WP_114373613.1, 122 aa)
- RplM, Ribosomal protein L13 (COG0102): DT065_RS12090 (WP_114373721.1, 145 aa)
- RplN, Ribosomal protein L14 (COG0093): DT065_RS11975 (WP_114373665.1, 122 aa)
- RplO, Ribosomal protein L15 (COG0200): DT065_RS12020 (WP_114373681.1, 146 aa)
- RplP, Ribosomal protein L16/L10AE (COG0197): DT065_RS11960 (WP_114373657.1, 144 aa)
- RplQ, Ribosomal protein L17 (COG0203): DT065_RS12065 (WP_114373707.1, 118 aa)
- RplR, Ribosomal protein L18 (COG0256): DT065_RS12005 (WP_114373672.1, 120 aa)
- RplS, Ribosomal protein L19 (COG0335): DT065_RS04805 (WP_114371371.1, 114 aa)
- RplT, Ribosomal protein L20 (COG0292): DT065_RS07320 (WP_114372118.1, 118 aa)
- RplU, Ribosomal protein L21 (COG0261): DT065_RS06905 (WP_114371969.1, 102 aa)
- RplV, Ribosomal protein L22 (COG0091): DT065_RS11950 (WP_114373649.1, 113 aa)
- RplW, Ribosomal protein L23 (COG0089): DT065_RS11935 (WP_114373641.1, 95 aa)
- RplX, Ribosomal protein L24 (COG0198): DT065_RS11980 (WP_114376277.1, 102 aa)
- RplY, Ribosomal protein L25 (general stress protein Ctc) (COG1825): DT065_RS11525 (WP_114373507.1, 206 aa)
- RpmA, Ribosomal protein L27 (COG0211): DT065_RS06895 (WP_114371965.1, 94 aa)
- RpmB, Ribosomal protein L28 (COG0227): DT065_RS04925 (WP_114371409.1, 62 aa)
- RpmC, Ribosomal protein L29 (COG0255): DT065_RS11965 (WP_114373660.1, 67 aa)
- RpmD, Ribosomal protein L30/L7E (COG1841): DT065_RS12015 (WP_114373678.1, 62 aa)
- RpmE, Ribosomal protein L31 (COG0254): DT065_RS10455 (WP_114373147.1, 81 aa)
- RpmF, Ribosomal protein L32 (COG0333): DT065_RS05235 (WP_114371502.1, 59 aa)
- RpmG, Ribosomal protein L33 (COG0267): DT065_RS00950 (WP_114370068.1, 49 aa)
- RpmH, Ribosomal protein L34 (COG0230): DT065_RS11020 (WP_114373339.1, 45 aa)
- RpmI, Ribosomal protein L35 (COG0291): DT065_RS07325 (WP_114372120.1, 66 aa)
- RpmJ, Ribosomal protein L36 (COG0257): DT065_RS12045 (WP_114373695.1, 37 aa)

Pathway or system: Ribosome 50S subunit.
